Pathway: O-Antigen nucleotide sugar biosynthesis - Saccharomyces paradoxus
KEGG pathway spao00541
Organism: Saccharomyces paradoxus (Eukaryotes > Fungi > Ascomycetes > Saccharomycetes)
Genes are placed on KEGG's reference pathway by orthology. The organism may not use every step.
Class: Metabolism > Glycan biosynthesis and metabolism

## Reactions
  D-Mannose 1-phosphate <=> GDP-mannose. GTP + D-Mannose 1-phosphate <=> Diphosphate + GDP-mannose (R00885, EC 2.7.7.13). Catalysed by mannose-1-phosphate guanylyltransferase: SPAR_D01780.
  Ferricytochrome b5 => Ferrocytochrome b5. NADH + 2 Ferricytochrome b5 <=> NAD+ + 2 Ferrocytochrome b5 + H+ (R00100, EC 1.6.2.2). Catalysed by cytochrome-b5 reductase: SPAR_I01160, SPAR_K00680, SPAR_M00090, SPAR_M00440.
  D-Glucose 1-phosphate <=> UDP-glucose. UTP + D-Glucose 1-phosphate <=> Diphosphate + UDP-glucose (R00289, EC 2.7.7.9). Catalysed by UTP--glucose-1-phosphate uridylyltransferase: SPAR_H00300, SPAR_K01740.
  N-Acetyl-alpha-D-glucosamine 1-phosphate => UDP-N-acetyl-alpha-D-glucosamine. UTP + N-Acetyl-alpha-D-glucosamine 1-phosphate <=> Diphosphate + UDP-N-acetyl-alpha-D-glucosamine (R00416, EC 2.7.7.23). Catalysed by UDP-N-acetylglucosamine/UDP-N-acetylgalactosamine diphosphorylase: SPAR_D01340.
